Organism: Gallus gallus

Receptors in cell-cell communication lists:
- ITGAD: listed by ConnectomeDB2025; inferred from the human pair; PMID 12208882, 16093349
- ITGB2: listed by ConnectomeDB2025; inferred from the human pair; PMID 12208882, 16093349
- JAM2: listed by ConnectomeDB2025; inferred from the human pair; PMID 24357068
- [this ligand]: listed by ConnectomeDB2025; inferred from the human pair; PMID 16118203

Ligand: JAM3